# Ubiquinone and other terpenoid-quinone biosynthesis - Rhizobium rosettiformans
KEGG pathway rros00130
Organism: Rhizobium rosettiformans (Prokaryotes > Bacteria > Alphaproteobacteria > Rhizobium)
The steps and any description are KEGG's general ones. This genome's genes are matched to them by orthology.
Class: Metabolism > Metabolism of cofactors and vitamins

Ubiquinone (UQ), also called coenzyme Q, and plastoquinone (PQ) are electron carriers in oxidative phosphorylation and photosynthesis, respectively. The quinoid nucleus of ubiquinone is derived from the shikimate pathway; 4-hydroxybenzoate is directly formed from chorismate in bacteria, while it can be formed from either chorismate or tyrosine in yeast. The following biosynthesis of terpenoid moiety involves reactions of prenylation, decarboxylation, and three hydroxylations alternating with three methylations. The order of these reactions are somewhat different between bacteria and yeast. Phylloquinone (vitamin K1), menaquinone (vitamin K2), and tocopherol (vitamin E) are fat-soluble vitamins. Phylloquinone is a compound present in all photosynthetic plants serving as a cofactor for photosystem I-mediated electron transport. Menaquinone is an obligatory component of the electron-transfer pathway in bacteria.

Ubiquinone biosynthesis, prokaryotes, chorismate (+ polyprenyl-PP) => ubiquinol (module M00117, partly present):
(1) Chorismate <=> 4-Hydroxybenzoate. Reaction R01302. No gene is listed for this step.
(2) 4-Hydroxybenzoate + all-trans-Polyprenyl diphosphate => 4-Hydroxy-3-polyprenylbenzoate. all-trans-Polyprenyl diphosphate + 4-Hydroxybenzoate <=> 4-Hydroxy-3-polyprenylbenzoate + Diphosphate (R05000, EC 2.5.1.39). Catalysed by 4-hydroxybenzoate polyprenyltransferase: D4A92_11890.
(3) 4-Hydroxy-3-polyprenylbenzoate => 2-Polyprenylphenol. Reaction R04985. No gene is listed for this step.
(4) 2-Polyprenylphenol => 2-Polyprenyl-6-hydroxyphenol. Reaction R08768. No gene is listed for this step.
(5) 2-Polyprenyl-6-hydroxyphenol => 2-Polyprenyl-6-methoxyphenol. 2-Polyprenyl-6-hydroxyphenol + S-Adenosyl-L-methionine <=> 2-Polyprenyl-6-methoxyphenol + S-Adenosyl-L-homocysteine (R08769, EC 2.1.1.222). Catalysed by 2-polyprenyl-6-hydroxyphenyl methylase / 3-demethylubiquinone-9 3-methyltransferase: ubiG (D4A92_04105).
(6) 2-Polyprenyl-6-methoxyphenol => 2-Methoxy-6-all-trans-polyprenyl-1,4-benzoquinol. 2-Polyprenyl-6-methoxyphenol + Oxygen <=> 2-Methoxy-6-all-trans-polyprenyl-1,4-benzoquinol + H2O (R12658, EC 1.14.13.-). Catalysed by 2-octaprenyl-6-methoxyphenol hydroxylase: D4A92_05580, D4A92_17555.
(7) 2-Methoxy-6-all-trans-polyprenyl-1,4-benzoquinol => 5-Methoxy-2-methyl-3-(all-trans-polyprenyl)benzene-1,4-diol. S-Adenosyl-L-methionine + 2-Methoxy-6-all-trans-polyprenyl-1,4-benzoquinol <=> S-Adenosyl-L-homocysteine + 5-Methoxy-2-methyl-3-(all-trans-polyprenyl)benzene-1,4-diol (R09737, EC 2.1.1.201). Catalysed by demethylmenaquinone methyltransferase / 2-methoxy-6-polyprenyl-1,4-benzoquinol methylase: ubiE (D4A92_08470).
(8) 5-Methoxy-2-methyl-3-(all-trans-polyprenyl)benzene-1,4-diol => 3-Demethylubiquinol. Reaction R12067. No gene is listed for this step.
(9) 3-Demethylubiquinol => Ubiquinol. S-Adenosyl-L-methionine + 3-Demethylubiquinol <=> S-Adenosyl-L-homocysteine + Ubiquinol (R12657, EC 2.1.1.64). Catalysed by 2-polyprenyl-6-hydroxyphenyl methylase / 3-demethylubiquinone-9 3-methyltransferase: ubiG.

Further reactions:
Demethylmenaquinol => Menaquinol. Demethylmenaquinol + S-Adenosyl-L-methionine <=> Menaquinol + S-Adenosyl-L-homocysteine (R09736, EC 2.1.1.163). Catalysed by demethylmenaquinone methyltransferase / 2-methoxy-6-polyprenyl-1,4-benzoquinol methylase: ubiE.
Phylloquinone => Phylloquinol. Phylloquinone + NADH + H+ <=> Phylloquinol + NAD+ (R03816, EC 1.6.5.2). Catalysed by NAD(P)H dehydrogenase (quinone): D4A92_08185, D4A92_17685; NAD(P)H dehydrogenase (quinone): D4A92_16010; NAD(P)H dehydrogenase (quinone): D4A92_09740.
Menaquinone => Menaquinol. Menaquinone + H+ + NADH <=> Menaquinol + NAD+ (R02964, EC 1.6.5.2). Catalysed by NAD(P)H dehydrogenase (quinone): D4A92_08185, D4A92_17685; NAD(P)H dehydrogenase (quinone): D4A92_16010; NAD(P)H dehydrogenase (quinone): D4A92_09740.
2-Polyprenyl-6-methoxyphenol + Oxygen <=> 2-Polyprenyl-6-methoxy-1,4-benzoquinone + H2O (R08773, EC 1.14.13.-). Catalysed by 2-octaprenyl-6-methoxyphenol hydroxylase: D4A92_05580, D4A92_17555.
2-Polyprenyl-6-methoxy-1,4-benzoquinone + S-Adenosyl-L-methionine <=> 2-Polyprenyl-3-methyl-6-methoxy-1,4-benzoquinone + S-Adenosyl-L-homocysteine (R08774). Catalysed by demethylmenaquinone methyltransferase / 2-methoxy-6-polyprenyl-1,4-benzoquinol methylase: ubiE.

Compounds on the reference map, across all species:
L-Tyrosine; 4-Hydroxybenzoate; p-Coumaroyl-CoA; Chorismate; Geranyl diphosphate; Geranylgeranyl diphosphate; Ubiquinol; trans-Cinnamate; Homogentisate; 4-Coumarate; Menaquinone; Isochorismate; 3-(4-Hydroxyphenyl)pyruvate; Phylloquinone; alpha-Tocopherol; gamma-Tocopherol; 2-Succinylbenzoate; 4-Hydroxybenzoyl-CoA; 2-Succinylbenzoyl-CoA; Phylloquinol; 1,4-Dihydroxy-2-naphthoate; (R)-3-(4-Hydroxyphenyl)lactate; 4-(beta-D-Glucosyloxy)benzoate; all-trans-Nonaprenyl diphosphate; Phytyl diphosphate; 2-Polyprenylphenol; (1R,6R)-6-Hydroxy-2-succinylcyclohexa-2,4-diene-1-carboxylate; Menaquinol; all-trans-Polyprenyl diphosphate; 4-Hydroxy-3-polyprenylbenzoate; Vitamin K1 epoxide; Spirodilactone; Geranylhydroquinone; 2-Phytyl-1,4-naphthoquinone; delta-Tocopherol; beta-Tocopherol; alpha-Tocotrienol; beta-Tocotrienol; gamma-Tocotrienol; delta-Tocotrienol; 1,4-Dihydroxy-2-naphthoyl-CoA; 2-Methyl-6-phytylquinol; 2,3-Dimethyl-5-phytylquinol; 2-Succinyl-5-enolpyruvyl-6-hydroxy-3-cyclohexene-1-carboxylate; Plastoquinol-9; Futalosine; Dehypoxanthine futalosine; Cyclic dehypoxanthine futalosine; 1,4-Dihydroxy-6-naphthoate; Shikonin; 2-Polyprenyl-6-hydroxyphenol; 2-Polyprenyl-6-methoxyphenol; 3,4-Dihydroxy-5-polyprenylbenzoate; 3-Methoxy-4-hydroxy-5-polyprenylbenzoate; 2-Methyl-6-solanyl-1,4-benzoquinol; Geranyl-hydroxybenzoate; 3''-Hydroxy-geranylhydroquinone; Deoxyshikonin; Dihydroechinofuran; Dihydroshikonofuran; Demethylmenaquinol; 2-Methoxy-6-all-trans-polyprenyl-1,4-benzoquinol; 5-Methoxy-2-methyl-3-(all-trans-polyprenyl)benzene-1,4-diol; 2,3-Epoxymenaquinone; 6-Geranylgeranyl-2-methylbenzene-1,4-diol; 6-Geranylgeranyl-2,3-dimethylbenzene-1,4-diol; 3-[(1-Carboxyvinyl)oxy]benzoate; 6-Amino-6-deoxyfutalosine; Demethylphylloquinol; 3-Demethylubiquinol; 2-Carboxy-1,4-naphthoquinone

Related pathways:
Oxidative phosphorylation; Phenylalanine, tyrosine and tryptophan biosynthesis; Terpenoid backbone biosynthesis
